Organism: Capsella grandiflora. PlantSEED functional roles with their genes and reactions; genes were assigned by protein similarity to curated Arabidopsis enzymes.

Methylthioalkylmalate dehydrogenase (EC 1.1.1.-)
  genes: Cagra.3166s0027.1
  3-(5'-Methylthio)pentylmalate => CO2 + H+ + 8-Methylthio-2-octanoic acid
  3-(6'-Methylthio)hexylmalate => CO2 + H+ + 9-Methylthio-2-nonanoic acid
  3-(3'-Methylthio)propylmalate => CO2 + H+ + 2-Oxo-6-methylthiohexanoic acid
  3-(7'-Methylthio)heptylmalate => CO2 + H+ + 10-Methylthio-2-decanoic acid
  3-(2'-Methylthio)ethylmalate => CO2 + H+ + 2-Oxo-5-methylthiopentanoic acid
  3-(4'-Methylthio)butylmalate => CO2 + H+ + 2-Oxo-7-methylthioheptanoic acid
2-oxo-5-methylthiopentanoate transaminase (EC 2.6.1.-)
  genes: Cagra.1838s0013.1
  8-Methylthio-2-octanoic acid + Amino-Acids-20 <=> Tetrahomomethionine + 2-Oxo-carboxylates
  10-Methylthio-2-decanoic acid + Amino-Acids-20 <=> Hexahomomethionine + 2-Oxo-carboxylates
  2-Oxo-6-methylthiohexanoic acid + Amino-Acids-20 <=> Dihomomethionine + 2-Oxo-carboxylates
  9-Methylthio-2-nonanoic acid + Amino-Acids-20 <=> Pentahomomethionine + 2-Oxo-carboxylates
  2-Oxo-7-methylthioheptanoic acid + Amino-Acids-20 <=> Trihomomethionine + 2-Oxo-carboxylates
  2-Oxo-5-methylthiopentanoic acid + Amino-Acids-20 <=> Homomethionine + 2-Oxo-carboxylates

PlantSEED subsystem: Homomethionine biosynthesis.
Class: Amino acids; Specialized metabolism
MetaCyc pathways covered: L-homomethionine biosynthesis; aliphatic glucosinolate biosynthesis, side chain elongation cycle